# External stimuli response > toxic compounds > arsenic > glutathione-mediated detoxification

Organism: Micromonas commoda
Source: MapMan bin assignment (PLAZA 5.0)

External stimuli response > toxic compounds > arsenic > glutathione-mediated detoxification > phytochelatin synthase (PCS) (1):
MCO13G368

Identifier: 26.7.2.3
Parent bin: External stimuli response > toxic compounds > arsenic
Child terms with annotated genes: External stimuli response > toxic compounds > arsenic > glutathione-mediated detoxification > phytochelatin synthase (PCS) (1)
